Oxidative phosphorylation in Diaphorobacter aerolatus

Class: Energy metabolism. Proteins placed by automatic annotation (unreviewed entries).

Member: cytochrome-c oxidase (EC 7.1.1.9). Genes: ctaD (H9K75_16975, A0A7H0GHR0), ccoN (H9K75_20475, A0A7H0GJ45)
  4 Fe(II)-[cytochrome c] + O2 + 8 H(+)(in) = 4 Fe(III)-[cytochrome c] + 2 H2O + 4 H(+)(out) [RHEA:11436]
Other members. Genes: ccoP (H9K75_20490, A0A7H0GJ48)
